Organism: Zea mays
Source: MapMan bin assignment (MapMan store resource 537)

Biosynthesis (17):
- LOC103641248 (ent-copalyl diphosphate synthase)
- ga3ox2 (gibberellin 3-oxidase2)
- LOC541974 (terpene synthase 1)
- LOC103645955 (ent-kaur-16-ene synthase, chloroplastic)
- Dwarf1 (Gibberellin 3-oxidase)
- KSL4 (dolabradiene synthase KSL4, chloroplastic)
- LOC103655056 (ent-copalyl diphosphate synthase 2)
- an1 (CPP synthase)
- LOC100274015 (kaurene oxidase1)
- LOC103639316 (cytochrome P450 88A1-like)
- LOC107521947 (gibberellin 20 oxidase 4)
- LOC100279558 (uncharacterized LOC100279558)
- LOC778427 (gibberellin 20 oxidase 1)
- LOC100217010 (gibberellin 20-oxidase 2)
- LOC103638615 (ent-kaurene oxidase 2)
- LOC100276935 (gibberellin 20-oxidase 3)
- LOC542580 (dwarf plant 3)

Perception and signal transduction (10):
- LOC100284224 (F-box protein GID2)
- LOC100127531 (DELLA protein DWARF8-like)
- LOC103650192 (DELLA protein SLN1-like)
- LOC100283034 (F-box protein GID2)
- LOC103655152 (GRAS family protein RAM1)
- LOC103630348 (gibberellin receptor GID1-like)
- LOC103653681 (F-box protein GID2)
- LOC100191728 (DELLA protein DWARF8)
- LOC100281285 (uncharacterized LOC100281285)
- LOC100216730 (Gibberellin receptor GID1A)

Modification and degradation (13):
- LOC100192514 (gibberellin 2-oxidase8)
- LOC100274525 (uncharacterized LOC100274525)
- LOC100280480 (gibberellin 2-beta-dioxygenase)
- LOC100281876 (gibberellin 2-beta-dioxygenase)
- LOC100283148 (uncharacterized LOC100283148)
- LOC100284370 (gibberellin 2-beta-dioxygenase)
- LOC103630512 (cytochrome P450 714D1)
- LOC103636636 (gibberellin 2-beta-dioxygenase 3)
- LOC103643187 (flavanone 3-dioxygenase 2)
- LOC103649600 (gibberellin 2-beta-dioxygenase 3)
- LOC103651195 (gibberellin 2-beta-dioxygenase)
- LOC103651969 (gibberellin 2-beta-dioxygenase 2)
- Zm00001d052367

Transport (1):
- LOC100191990 (Protein NRT1/ PTR FAMILY 3.1)

MapMan bin: Phytohormone action > gibberellin
Identifier: 11.6
Parent bin: Phytohormone action
Child terms with annotated genes: Phytohormone action > gibberellin > biosynthesis (17); Phytohormone action > gibberellin > perception and signal transduction (10); Phytohormone action > gibberellin > modification and degradation (13); Phytohormone action > gibberellin > transport (1)
